Prephenate biosynthesis in [Clostridium] fimetarium

Class: Metabolic intermediate biosynthesis. Proteins placed by automatic annotation (unreviewed entries).

Sub-pathway: prephenate from chorismate
Step 1 of 1: chorismate mutase (EC 5.4.99.5); prephenate dehydratase (EC 4.2.1.51). Genes: SAMN05421659_10215 (A0A1I0MPF6)
  chorismate = prephenate [RHEA:13897]
  prephenate + H(+) = 3-phenylpyruvate + CO2 + H2O [RHEA:21648]
